Organism: Cucumis melo. Proteins placed by automatic annotation (unreviewed entries).

Sub-pathway: D-glucuronate from myo-inositol
Step 1 of 1: inositol oxygenase (EC 1.13.99.1). Genes: LOC103489984 (A0A1S3BID0), LOC103492281 (A0A1S3BQR6)
  myo-inositol + O2 = D-glucuronate + H2O + H(+) [RHEA:23696]

Not placed at a step:
Other members. Genes: LOC103498333 (A0A1S3CAP6)

Pathway: myo-inositol degradation into D-glucuronate (polyol metabolism) in Cucumis melo.
